Organism: Roseicella aquatilis. Proteins placed by automatic annotation (unreviewed entries).

Member: anhydro-N-acetylmuramic acid kinase (EC 2.7.1.170). Genes: anmK (EXY23_26040, A0A4V2WJF1)
  1,6-anhydro-N-acetyl-beta-muramate + ATP + H2O = N-acetyl-D-muramate 6-phosphate + ADP + H(+) [RHEA:24952]

Pathway: 1,6-anhydro-N-acetylmuramate degradation (amino-sugar metabolism) in Roseicella aquatilis.
